Vitamins and Cofactor Biosynthesis in Zunongwangia atlantica 22II14 10F7
Subsystem of EMBL GEMs Zunongwangia atlantica 22II14 10F7, a genome-scale metabolic model of Zunongwangia atlantica 22II14 10F7. It holds 6 reactions and 4 genes.
The model file names no subsystems; reactions are grouped by the subsystem or pathway that their identifiers have in BiGG, VMH, KEGG or MetaCyc, so a group may be only a fragment of its pathway.

1. Acyl Carrier Protein Synthase, EC 3.6.1.-
   CoA + H2O → 2 H+ + Pantetheine 4'-phosphate + Adenosine 3',5'-bisphosphate  (cytosol)
   Genes: WP_084841566.1

2. Hydroxymethylpyrimidine kinase (CTP)
   4-Amino-5-hydroxymethyl-2-methylpyrimidine + CTP → 4-Amino-2-methyl-5-phosphomethylpyrimidine + CDP + H+  (cytosol)
   Genes: WP_084841518.1

3. Hydroxymethylpyrimidine kinase (UTP)
   4-Amino-5-hydroxymethyl-2-methylpyrimidine + UTP → 4-Amino-2-methyl-5-phosphomethylpyrimidine + H+ + UDP  (cytosol)
   Genes: WP_084841518.1

4. Hydroxymethylpyrimidine kinase (GTP)
   4-Amino-5-hydroxymethyl-2-methylpyrimidine + GTP → 4-Amino-2-methyl-5-phosphomethylpyrimidine + GDP + H+  (cytosol)
   Genes: WP_084841518.1

5. Phosphopantothenate-cysteine ligase, EC 6.3.2.5
   D-4'-Phosphopantothenate + CTP + L-Cysteine → N-((R)-4-Phosphopantothenoyl)-L-cysteine + CDP + H+ + Phosphate  (cytosol)
   Genes: WP_084839809.1

6. Protoporphyrinogen oxidase (anaerobic, menaquinone)
   3 Menaquinone 8 + Protoporphyrinogen IX → 3 Menaquinol 8 + Protoporphyrin  (cytosol)
   Genes: WP_084839856.1

Genes: WP_084841566.1, WP_084841518.1, WP_084839809.1, WP_084839856.1